Organism: Zoysia japonica ssp. nagirizaki
Source: MapMan bin assignment (PLAZA 5.0)

Non-photorespiratory (4):
Zjn_sc00004.1.g11990.1.sm.mkhc, Zjn_sc00069.1.g00070.1.am.mk, Zjn_sc00096.1.g01390.1.am.mkhc, Zjn_sc00132.1.g01000.1.am.mkhc

Cysteine (8):
Zjn_sc00005.1.g08580.1.sm.mkhc, Zjn_sc00027.1.g03690.1.am.mk, Zjn_sc00012.1.g03210.1.am.mk, Zjn_sc00105.1.g00510.1.sm.mkhc, Zjn_sc00002.1.g11620.1.sm.mk, Zjn_sc00003.1.g09380.1.am.mk, Zjn_sc00002.1.g15400.1.sm.mkhc, Zjn_sc00105.1.g00520.1.sm.mkhc

Glycine (2):
Zjn_sc00061.1.g01040.1.sm.mkhc, Zjn_sc00061.1.g01050.1.sm.mkhc

MapMan bin: Amino acid metabolism > biosynthesis > serine family
Identifier: 4.1.4
Parent bin: Amino acid metabolism > biosynthesis
Child terms with annotated genes: Amino acid metabolism > biosynthesis > serine family > non-photorespiratory serine (4); Amino acid metabolism > biosynthesis > serine family > cysteine (8); Amino acid metabolism > biosynthesis > serine family > glycine (2)
